Gut microbiome atlas model msp_0989: Primary bile acid biosynthesis
Organism: unclassified Coprococcus (metagenomic species pangenome msp_0989)
4 reactions.
The model file names no subsystems; reactions are grouped by the subsystem or pathway that their identifiers have in BiGG, VMH, KEGG or MetaCyc, so a group may be only a fragment of its pathway.

- H2O + Taurocholate <-> Taurine + Cholate in the cytosol. Taurocholate amidohydrolase (EC 3.5.1.24), no gene assigned.
- H2O + Taurochenodeoxycholate <-> Taurine + Chenodiol in the cytosol. chenodeoxycholoyltaurine amidohydrolase (EC 3.5.1.24, 3.5.1.74), no gene assigned.
- H2O + Glycochenodeoxycholate <-> Glycine + Chenodiol in the cytosol. Glycochenodeoxycholate amidohydrolase (EC 3.5.1.24), no gene assigned.
- H2O + Glycocholate <-> Glycine + Cholate in the cytosol. Glycocholate amidohydrolase (EC 3.5.1.24), no gene assigned.